Aromatic amino acid biosynthesis in Peptostreptococcus CBA3647

Genome GCF_027125355.1 (Clostridia); 10 of 23 orthologous groups present.

- AroGA, 3-deoxy-D-arabino-heptulosonate 7-phosphate (DAHP) synthase (COG2876; EC 2.5.1.54): O0R46_RS02885 (WP_269312080.1, 330 aa)
- AroB, 3-dehydroquinate synthetase (COG0337; EC 4.2.3.4): O0R46_RS02875 (WP_269312077.1, 344 aa)
- AroD, 3-dehydroquinate dehydratase (COG0710; EC 4.2.1.10): O0R46_RS07865 (WP_269311200.1, 250 aa)
- AroE, Shikimate 5-dehydrogenase (COG0169; EC 1.1.1.25): O0R46_RS02880 (WP_269312079.1, 252 aa)
- AroK, Shikimate kinase (COG0703; EC 2.7.1.71): O0R46_RS09385 (WP_269311479.1, 173 aa)
- AroA, 5-enolpyruvylshikimate-3-phosphate synthase (COG0128; EC 2.5.1.19): O0R46_RS09410 (WP_269311484.1, 481 aa)
- AroC, Chorismate synthase (COG0082; EC 4.2.3.5): O0R46_RS09405 (WP_269311483.1, 362 aa)
- PheA, Chorismate mutase (COG1605; EC 5.4.99.5): O0R46_RS09400 (WP_269311482.1, 83 aa)
- TrpE, Anthranilate/para-aminobenzoate synthases component I (COG0147): O0R46_RS06995 (WP_269311018.1, 470 aa)
- PabA, Anthranilate/para-aminobenzoate synthase component II (glutamine amidotransferase) (COG0512): O0R46_RS07000 (WP_269311019.1, 196 aa)
Not found in this genome: AroG1 (COG0722), AroG2 (COG3200), AroQ (COG0757), AroK2 (COG1685), AroH (COG4401), PheA2 (COG0077), TyrA (COG0287), TrpD (COG0547), TrpF (COG0135), TrpC (COG0134), TrpA (COG0159), TrpB (COG0133), TrpB2 (COG1350)
